Ubiquinone and other terpenoid-quinone biosynthesis - Paraburkholderia atlantica CCGE1002
KEGG pathway bge00130
Organism: Paraburkholderia atlantica CCGE1002 (Prokaryotes > Bacteria > Betaproteobacteria > Paraburkholderia)
Derived from the reference map by orthology, which does not show that the pathway is active here.
Class: Metabolism > Metabolism of cofactors and vitamins

Ubiquinone biosynthesis, prokaryotes, chorismate (+ polyprenyl-PP) => ubiquinol (module M00117, complete in this genome)
Step 1: Chorismate <=> 4-Hydroxybenzoate. 4-Hydroxybenzoate + Pyruvate <=> Chorismate (R01302, EC 4.1.3.40). Catalysed by chorismate lyase: BC1002_0845.
Step 2: 4-Hydroxybenzoate + all-trans-Polyprenyl diphosphate => 4-Hydroxy-3-polyprenylbenzoate. all-trans-Polyprenyl diphosphate + 4-Hydroxybenzoate <=> 4-Hydroxy-3-polyprenylbenzoate + Diphosphate (R05000, EC 2.5.1.39). Catalysed by 4-hydroxybenzoate polyprenyltransferase: BC1002_0484.
Step 3: 4-Hydroxy-3-polyprenylbenzoate => 2-Polyprenylphenol. 2-Polyprenylphenol + CO2 <=> 4-Hydroxy-3-polyprenylbenzoate (R04985, EC 4.1.1.98). Catalysed by 4-hydroxy-3-polyprenylbenzoate decarboxylase: BC1002_2326; flavin prenyltransferase: BC1002_2781.
Step 4: 2-Polyprenylphenol => 2-Polyprenyl-6-hydroxyphenol. 2-Polyprenylphenol + NADPH + H+ + Oxygen <=> 2-Polyprenyl-6-hydroxyphenol + NADP+ + H2O (R08768, EC 1.14.13.240). Catalysed by 2-polyprenylphenol 6-hydroxylase: BC1002_2763.
Step 5: 2-Polyprenyl-6-hydroxyphenol => 2-Polyprenyl-6-methoxyphenol. 2-Polyprenyl-6-hydroxyphenol + S-Adenosyl-L-methionine <=> 2-Polyprenyl-6-methoxyphenol + S-Adenosyl-L-homocysteine (R08769, EC 2.1.1.222). Catalysed by 2-polyprenyl-6-hydroxyphenyl methylase / 3-demethylubiquinone-9 3-methyltransferase: BC1002_2241.
Step 6: 2-Polyprenyl-6-methoxyphenol => 2-Methoxy-6-all-trans-polyprenyl-1,4-benzoquinol. 2-Polyprenyl-6-methoxyphenol + Oxygen <=> 2-Methoxy-6-all-trans-polyprenyl-1,4-benzoquinol + H2O (R12658, EC 1.14.13.-). Catalysed by 2-octaprenyl-6-methoxyphenol hydroxylase: BC1002_2605.
Step 7: 2-Methoxy-6-all-trans-polyprenyl-1,4-benzoquinol => 5-Methoxy-2-methyl-3-(all-trans-polyprenyl)benzene-1,4-diol. S-Adenosyl-L-methionine + 2-Methoxy-6-all-trans-polyprenyl-1,4-benzoquinol <=> S-Adenosyl-L-homocysteine + 5-Methoxy-2-methyl-3-(all-trans-polyprenyl)benzene-1,4-diol (R09737, EC 2.1.1.201). Catalysed by demethylmenaquinone methyltransferase / 2-methoxy-6-polyprenyl-1,4-benzoquinol methylase: BC1002_0369.
Step 8: 5-Methoxy-2-methyl-3-(all-trans-polyprenyl)benzene-1,4-diol => 3-Demethylubiquinol. 5-Methoxy-2-methyl-3-(all-trans-polyprenyl)benzene-1,4-diol + Reduced acceptor + Oxygen <=> 3-Demethylubiquinol + Acceptor + H2O (R12067, EC 1.14.99.60). Catalysed by 3-demethoxyubiquinol 3-hydroxylase: BC1002_2739.
Step 9: 3-Demethylubiquinol => Ubiquinol. S-Adenosyl-L-methionine + 3-Demethylubiquinol <=> S-Adenosyl-L-homocysteine + Ubiquinol (R12657, EC 2.1.1.64). Catalysed by 2-polyprenyl-6-hydroxyphenyl methylase / 3-demethylubiquinone-9 3-methyltransferase: BC1002_2241.

Further reactions
Demethylmenaquinol => Menaquinol. Demethylmenaquinol + S-Adenosyl-L-methionine <=> Menaquinol + S-Adenosyl-L-homocysteine (R09736, EC 2.1.1.163). Catalysed by demethylmenaquinone methyltransferase / 2-methoxy-6-polyprenyl-1,4-benzoquinol methylase: BC1002_0369.
Phylloquinone => Phylloquinol. Phylloquinone + NADH + H+ <=> Phylloquinol + NAD+ (R03816, EC 1.6.5.2). Catalysed by NAD(P)H dehydrogenase (quinone): BC1002_3493; NAD(P)H dehydrogenase (quinone): BC1002_2932, BC1002_2017.
Links 2-Polyprenyl-3-methyl-6-methoxy-1,4-benzoquinone and 2-Polyprenyl-3-methyl-5-hydroxy-6-methoxy-1,4-benzoquinone. 2-Polyprenyl-3-methyl-6-methoxy-1,4-benzoquinone + Reduced acceptor + Oxygen <=> 2-Polyprenyl-3-methyl-5-hydroxy-6-methoxy-1,4-benzoquinone + Acceptor + H2O (R08775, EC 1.14.13.-). Catalysed by 3-demethoxyubiquinol 3-hydroxylase: BC1002_2739.
Menaquinone => Menaquinol. Menaquinone + H+ + NADH <=> Menaquinol + NAD+ (R02964, EC 1.6.5.2). Catalysed by NAD(P)H dehydrogenase (quinone): BC1002_3493; NAD(P)H dehydrogenase (quinone): BC1002_2932, BC1002_2017.
3-(4-Hydroxyphenyl)pyruvate => Homogentisate. 3-(4-Hydroxyphenyl)pyruvate + Oxygen <=> Homogentisate + CO2 (R02521, EC 1.13.11.27). Catalysed by 4-hydroxyphenylpyruvate dioxygenase: BC1002_2924, BC1002_5291, BC1002_6705.
4-Hydroxybenzoyl-CoA => 4-Hydroxybenzoate. 4-Hydroxybenzoyl-CoA + H2O <=> 4-Hydroxybenzoate + CoA (R01301, EC 3.1.2.23). Catalysed by 4-hydroxybenzoyl-CoA thioesterase: BC1002_4976.
2-Polyprenyl-6-methoxyphenol + Oxygen <=> 2-Polyprenyl-6-methoxy-1,4-benzoquinone + H2O (R08773, EC 1.14.13.-). Catalysed by 2-octaprenyl-6-methoxyphenol hydroxylase: BC1002_2605.
2-Polyprenyl-6-methoxy-1,4-benzoquinone + S-Adenosyl-L-methionine <=> 2-Polyprenyl-3-methyl-6-methoxy-1,4-benzoquinone + S-Adenosyl-L-homocysteine (R08774). Catalysed by demethylmenaquinone methyltransferase / 2-methoxy-6-polyprenyl-1,4-benzoquinol methylase: BC1002_0369.

Modules complete in this genome
Ubiquinone biosynthesis, prokaryotes, chorismate (+ polyprenyl-PP) => ubiquinol (M00117)
